MapMan bin: Chromatin organisation > post-translational histone modification > histone deacetylation > HD1 histone deacetylase family > class-I histone deacetylase activities > HDA9-PWR deacetylation complex > deacetylase component HDA9
Species: Durio zibethinus
Database: MapMan bin assignment (PLAZA 5.0)
Identifier: 12.3.2.1.1.1.1
Parent bin: Chromatin organisation > post-translational histone modification > histone deacetylation > HD1 histone deacetylase family > class-I histone deacetylase activities > HDA9-PWR deacetylation complex

Genes assigned to this bin (1):
- Duzib150G0242
